A KEGG organism pathway
Organism: Lelliottia sp. WB101 (Prokaryotes > Bacteria > Enterobacteria > Lelliottia)
The steps and any description are KEGG's general ones. This genome's genes are matched to them by orthology.

Reaction sequence 1:
1. Nitrate => Nitrite. Nitrite + Acceptor + H2O <=> Nitrate + Reduced acceptor (R00798, EC 1.7.99.-). Catalysed by nitrate reductase / nitrite oxidoreductase, alpha subunit: DAI21_14485, DAI21_15365; nitrate reductase / nitrite oxidoreductase, beta subunit: narH (DAI21_14490), narH (DAI21_15360); nitrate reductase gamma subunit: narI (DAI21_14500), narI (DAI21_15350). Alternatively: Nitrate + Hydroquinone <=> Nitrite + Quinone + H2O (R09497, EC 1.7.5.1). Catalysed by nitrate reductase / nitrite oxidoreductase, alpha subunit: DAI21_14485, DAI21_15365; nitrate reductase / nitrite oxidoreductase, beta subunit: narH; nitrate reductase gamma subunit: narI.
2. Nitrite => Ammonia. Ammonia + 3 NAD+ + 2 H2O <=> Nitrite + 3 NADH + 3 H+ (R00787, EC 1.7.1.15). Catalysed by nitrite reductase (NADH) large subunit: DAI21_06350; nitrite reductase (NADH) small subunit: nirD (DAI21_06345).

Further reactions:
Carbamoyl phosphate => Carbamate. ATP + Carbamate <=> ADP + Carbamoyl phosphate (R01395, EC 2.7.2.2). Catalysed by carbamate kinase: arcC (DAI21_01715), DAI21_09920.
Ammonia => L-Glutamine. ATP + L-Glutamate + Ammonia <=> ADP + Orthophosphate + L-Glutamine (R00253, EC 6.3.1.2). Catalysed by glutamine synthetase: glnA (DAI21_04665).
L-Glutamate <=> Ammonia. L-Glutamate + NADP+ + H2O <=> 2-Oxoglutarate + Ammonia + NADPH + H+ (R00248, EC 1.4.1.13, 1.4.1.4). Catalysed by glutamate dehydrogenase (NADP+): DAI21_17810; glutamate synthase (NADPH) large chain: DAI21_07105; glutamate synthase (NADPH) small chain: DAI21_07100.
L-Glutamine => L-Glutamate. 2 L-Glutamate + NADP+ <=> L-Glutamine + 2-Oxoglutarate + NADPH + H+ (R00114, EC 1.4.1.13). Catalysed by glutamate synthase (NADPH) large chain: DAI21_07105; glutamate synthase (NADPH) small chain: DAI21_07100.
CO2 => HCO3-. HCO3- + H+ <=> CO2 + H2O (R10092, EC 4.2.1.1). Catalysed by carbonic anhydrase: DAI21_00560, DAI21_16975.
Hydroxylamine => Ammonia. Ammonia + NAD+ + H2O <=> Hydroxylamine + NADH + H+ (R00143, EC 1.7.99.1). Catalysed by hydroxylamine reductase: DAI21_19350.

Other genes on the map:
DAI21_14480: NarK family nitrate/nitrite MFS transporter [K02575]
DAI21_15370: nitrate/nitrite transporter [K02575]

Compounds on the reference map, across all species:
Oxygen; CO2; Ammonia; L-Glutamate; Formate; L-Glutamine; Nitrite; Carbamoyl phosphate; Hydroxylamine; Nitrate; HCO3-; Formamide; Nitric oxide; Nitrogen; Nitrile; Nitrous oxide; Cyanate; Carbamate; Hydrazine; Nitroalkane

Name of this pathway: Nitrogen metabolism - Lelliottia sp. WB101
KEGG pathway lew00910
Class: Metabolism > Energy metabolism

The biological process of the nitrogen cycle is a complex interplay among different microorganisms catalyzing different reactions, where nitrogen is found in various oxidation states ranging from +5 in nitrate to -3 in ammonia. The core nitrogen cycle involves four reduction pathways and two oxidation pathways. Nitrogen fixation is the process of reducing atmospheric molecular nitrogen to ammonia, a biologically useful reduced form incorporated into amino acids and other vital compounds. The ability of fixing atmospheric nitrogen by the nitrogenase enzyme complex is present in restricted prokaryotes (diazotrophs). The other reduction pathways are assimilatory nitrate reduction and dissimilatory nitrate reduction both for conversion to ammonia, and denitrification. Denitrification is a respiration in which nitrate or nitrite is reduced as a terminal electron acceptor under low oxygen or anoxic conditions, producing gaseous nitrogen compounds (N2, NO and N2O) to the atmosphere. The two oxidation pathways are nitrification and anaerobic ammonium oxidation (anammox). Nitrification is the oxidation of ammonia (NH3) with oxygen into nitrite followed by the oxidation of nitrite into nitrate. The first step is performed by ammonia-oxidizing microorganisms (e.g., Nitrosomonas and Nitrosococcus) and the second step by nitrite-oxidizing microorganisms (e.g., Nitrobacter). Anammox is a biochemical process of oxidizing ammonium (NH4+) into dinitrogen gas (N2) using nitrite as an electron acceptor. It occurs in the anammoxosome, a membrane bound compartment inside the cytoplasm, of anammox bacteria (e.g., Planctomycetes).

Modules complete in this genome:
Dissimilatory nitrate reduction, nitrate => ammonia (M00530)

Related pathways:
Arginine biosynthesis; Alanine, aspartate and glutamate metabolism; Cyanoamino acid metabolism; Glyoxylate and dicarboxylate metabolism; Methane metabolism; Other carbon fixation pathways
